# Protein homeostasis > ubiquitin-proteasome system > N-degron pathways > Pro/N-degron pathway > GID ubiquitination complex > component GID9

Organism: Setaria italica
Source: MapMan bin assignment (PLAZA 5.0)

Genes assigned to this bin (1):
- Seita.7G270600

Identifier: 19.2.1.3.1.9
Parent bin: Protein homeostasis > ubiquitin-proteasome system > N-degron pathways > Pro/N-degron pathway > GID ubiquitination complex
